Target: PPP1R3F
Organism: Homo sapiens
Evidence: text mining, prediction, high-throughput screens or automatic expansion of pathway diagrams; not curated as such by hand
Identifier: Q6ZSY5
Protein name: Protein phosphatase 1 regulatory subunit 3F

Text-mined or predicted regulation:
FOS (Protein c-Fos) regulates transcription of PPP1R3F [PAZAR, DoRothEA confidence D; PMID 20139302]
Transcription factors without a cited paper, each regulates transcription of PPP1R3F: ATF1, CEBPZ, IRF3, NFKB1, RFX5, SP2 [ReMap, DoRothEA confidence D]; CTCF, EGR1, ETS1, GATA3 [PAZAR, DoRothEA confidence D]